FAD biosynthesis in Bifidobacterium anseris

Class: Cofactor biosynthesis. Proteins placed by automatic annotation (unreviewed entries).

Sub-pathway: FAD from FMN
Step 1 of 1: FAD synthase (EC 2.7.7.2); riboflavin kinase (EC 2.7.1.26). Genes: CGZ88_1478 (A0A2N5IYF2)
  FMN + ATP + H(+) = FAD + diphosphate [RHEA:17237]
  riboflavin + ATP = FMN + ADP + H(+) [RHEA:14357]
